Organism: Barnesiella viscericola DSM 18177. Proteins placed by automatic annotation (unreviewed entries).

Member: preQ1 synthase (EC 1.7.1.13). Genes: queF (BARVI_05325, W0ET61)
  7-aminomethyl-7-carbaguanine + 2 NADP(+) = 7-cyano-7-carbaguanine + 2 NADPH + 3 H(+) [RHEA:13409]
Member: tRNA-guanosine(34) preQ1 transglycosylase (EC 2.4.2.29). Genes: tgt (BARVI_04105, W0ERC6)
  7-aminomethyl-7-carbaguanine + guanosine(34) in tRNA = 7-aminomethyl-7-carbaguanosine(34) in tRNA + guanine [RHEA:24104]
Member: S-adenosylmethionine:tRNA ribosyltransferase-isomerase (EC 2.4.99.17). Genes: queA (BARVI_05965, W0ETF9), queA (BARVI_07785, W0EU31)
  7-aminomethyl-7-carbaguanosine(34) in tRNA + S-adenosyl-L-methionine = epoxyqueuosine(34) in tRNA + adenine + L-methionine + 2 H(+) [RHEA:32155]

Pathway: tRNA-queuosine biosynthesis (trna modification) in Barnesiella viscericola DSM 18177.
